Organism: Prochlorothrix hollandica PCC 9006 = CALU 1027. Proteins placed by automatic annotation (unreviewed entries).

Sub-pathway: 5-amino-6-(D-ribitylamino)uracil from GTP
Step 2 of 4: diaminohydroxyphosphoribosylaminopyrimidine deaminase (EC 3.5.4.26); 5-amino-6-(5-phosphoribosylamino)uracil reductase (EC 1.1.1.193). Genes: PROH_15990 (A0A0M2PSZ7)
  2,5-diamino-6-hydroxy-4-(5-phosphoribosylamino)-pyrimidine + H2O + H(+) = 5-amino-6-(5-phospho-D-ribosylamino)uracil + NH4(+) [RHEA:21868]
  5-amino-6-(5-phospho-D-ribitylamino)uracil + NADP(+) = 5-amino-6-(5-phospho-D-ribosylamino)uracil + NADPH + H(+) [RHEA:17845]

Sub-pathway: riboflavin from 2-hydroxy-3-oxobutyl phosphate and 5-amino-6-(D-ribitylamino)uracil
Step 1 of 2: 6,7-dimethyl-8-ribityllumazine synthase (EC 2.5.1.78). Genes: ribH (PROH_01225, A0A0M2PXA3)
  (2S)-2-hydroxy-3-oxobutyl phosphate + 5-amino-6-(D-ribitylamino)uracil = 6,7-dimethyl-8-(1-D-ribityl)lumazine + phosphate + 2 H2O + H(+) [RHEA:26152]

Pathway: riboflavin biosynthesis (cofactor biosynthesis) in Prochlorothrix hollandica PCC 9006 = CALU 1027.
